A KEGG organism pathway
Organism: Caulobacter vibrioides NA1000 (Prokaryotes > Bacteria > Alphaproteobacteria > Caulobacter)
The steps and any description are KEGG's general ones. This genome's genes are matched to them by orthology.

Reactions:
  D-Glucose 1-phosphate => dTDP-glucose. dTTP + D-Glucose 1-phosphate <=> Diphosphate + dTDP-glucose (R02328, EC 2.7.7.24). Catalysed by glucose-1-phosphate thymidylyltransferase: CCNA_01199.
  dTDP-glucose => dTDP-4-oxo-6-deoxy-D-glucose. dTDP-glucose <=> dTDP-4-oxo-6-deoxy-D-glucose + H2O (R06513, EC 4.2.1.46). Catalysed by dTDP-glucose 4,6-dehydratase: CCNA_03744.

This pathway is Acarbose and validamycin biosynthesis - Caulobacter vibrioides NA1000.
KEGG pathway ccs00525
Class: Metabolism > Biosynthesis of other secondary metabolites
